Heme A biosynthesis in Anaplasma ovis str. Haibei

Class: Porphyrin-containing compound metabolism. Proteins placed by automatic annotation (unreviewed entries).

Sub-pathway: heme A from heme O
Step 1 of 1: heme a synthase (EC 1.17.99.9). Genes: ctaA (AOV_00335, A0A2Z2L7C4)
  Fe(II)-heme o + 2 A + H2O = Fe(II)-heme a + 2 AH2 [RHEA:63388]
